# Protein homeostasis > ubiquitin-proteasome system > N-degron pathways > Arg/N-degron pathway > N-terminal modification > arginyl-tRNA-protein transferase (ATE)

Organism: Daucus carota
Source: MapMan bin assignment (PLAZA 5.0)

Genes assigned to this bin (1):
- DCAR_028567

Identifier: 19.2.1.2.1.2
Parent bin: Protein homeostasis > ubiquitin-proteasome system > N-degron pathways > Arg/N-degron pathway > N-terminal modification
